A KEGG organism pathway
Organism: Archaeoglobus fulgidus DSM 8774 (Prokaryotes > Archaea > Methanobacteriota > Archaeoglobus)
The steps and any description are KEGG's general ones. This genome's genes are matched to them by orthology.

Reaction sequence 1 (genes listed for only part of it)
Step 1: 5-Phospho-alpha-D-ribose 1-diphosphate <=> 1-(5-Phospho-D-ribosyl)-ATP. 1-(5-Phospho-D-ribosyl)-ATP + Diphosphate <=> ATP + 5-Phospho-alpha-D-ribose 1-diphosphate (R01071, EC 2.4.2.17). Catalysed by ATP phosphoribosyltransferase: AFULGI_00006650.
Step 2: 1-(5-Phospho-D-ribosyl)-ATP => Phosphoribosyl-AMP. Reaction R04035. No gene is listed for this step.
Step 3: Phosphoribosyl-AMP => 5-(5-Phospho-D-ribosylaminoformimino)-1-(5-phosphoribosyl)-imidazole-4-carboxamide. Phosphoribosyl-AMP + H2O <=> 5-(5-Phospho-D-ribosylaminoformimino)-1-(5-phosphoribosyl)-imidazole-4-carboxamide (R04037, EC 3.5.4.19). Catalysed by phosphoribosyl-AMP cyclohydrolase: AFULGI_00022090.
Step 4: 5-(5-Phospho-D-ribosylaminoformimino)-1-(5-phosphoribosyl)-imidazole-4-carboxamide <=> N-(5'-Phospho-D-1'-ribulosylformimino)-5-amino-1-(5''-phospho-D-ribosyl)-4-imidazolecarboxamide (R04640, EC 5.3.1.16). Catalysed by phosphoribosylformimino-5-aminoimidazole carboxamide ribotide isomerase: AFULGI_00007950, AFULGI_00010770.
Step 5: N-(5'-Phospho-D-1'-ribulosylformimino)-5-amino-1-(5''-phospho-D-ribosyl)-4-imidazolecarboxamide => D-erythro-1-(Imidazol-4-yl)glycerol 3-phosphate. N-(5'-Phospho-D-1'-ribulosylformimino)-5-amino-1-(5''-phospho-D-ribosyl)-4-imidazolecarboxamide + L-Glutamine <=> D-erythro-1-(Imidazol-4-yl)glycerol 3-phosphate + 1-(5'-Phosphoribosyl)-5-amino-4-imidazolecarboxamide + L-Glutamate (R04558, EC 4.3.2.10). Catalysed by imidazole glycerol-phosphate synthase subunit HisF: AFULGI_00009050; imidazole glycerol-phosphate synthase subunit HisH: AFULGI_00025620.
Step 6: D-erythro-1-(Imidazol-4-yl)glycerol 3-phosphate => 3-(Imidazol-4-yl)-2-oxopropyl phosphate. D-erythro-1-(Imidazol-4-yl)glycerol 3-phosphate <=> 3-(Imidazol-4-yl)-2-oxopropyl phosphate + H2O (R03457, EC 4.2.1.19). Catalysed by imidazoleglycerol-phosphate dehydratase: AFULGI_00010760.
Step 7: 3-(Imidazol-4-yl)-2-oxopropyl phosphate <=> L-Histidinol phosphate. L-Histidinol phosphate + 2-Oxoglutarate <=> 3-(Imidazol-4-yl)-2-oxopropyl phosphate + L-Glutamate (R03243, EC 2.6.1.9). Catalysed by histidinol-phosphate aminotransferase: AFULGI_00022660, AFULGI_00022890.
Step 8: L-Histidinol phosphate => L-Histidinol. Reaction R03013. No gene is listed for this step.
Step 9: L-Histidinol => L-Histidinal. L-Histidinol + NAD+ <=> L-Histidinal + NADH + H+ (R03012, EC 1.1.1.23). Catalysed by histidinol dehydrogenase: AFULGI_00001980.
Step 10: L-Histidinal => L-Histidine. L-Histidinal + H2O + NAD+ <=> L-Histidine + NADH + H+ (R01163, EC 1.1.1.23). Catalysed by histidinol dehydrogenase: AFULGI_00001980.

The pathway described above: Histidine metabolism - Archaeoglobus fulgidus DSM 8774
KEGG pathway afg00340
Class: Metabolism > Amino acid metabolism
